DNA damage response > homologous recombination repair (HR) > BRCC DNA-damage response complex > component BRCC45
Zea mays, MapMan bin assignment (PLAZA 5.0)

Identifier: 14.3.2.3
Parent bin: DNA damage response > homologous recombination repair (HR) > BRCC DNA-damage response complex

Genes assigned to this bin (7):
- LOC100282640 (protein BRE)
- Zm00001eb059400
- Zm00001eb183730
- Zm00001eb340150
- Zm00001eb412070
- Zm00001eb416300
- Zm00001eb427710
